# Cytosolic DNA-sensing pathway - Opisthocomus hoazin (hoatzin)
KEGG pathway oha04623
Organism: Opisthocomus hoazin (hoatzin) (Eukaryotes > Animals > Birds > other Neoaves)
Genes are placed on KEGG's reference pathway by orthology. The organism may not use every step.
Class: Organismal Systems > Immune system

## Interactions and regulation (reference wiring, genes placed by orthology)
- Key: -> activation, -| inhibition, => induced expression, =| repressed expression, --- binding, -+- dissociation, ..> indirect effect, -/- lost interaction, ... state change.
- DNASE2B -| DNA (indirect effect)
- DNA -> CGAS; DDX41
- DNA -> RIGI (indirect effect)
- DDX41 -> STING1
- CGAS => Cyclic GMP-AMP
- Cyclic GMP-AMP -> STING1 (binding/association)
- SAMHD1 -| DNA (indirect effect)
- ADAR -| DNA (indirect effect)
- the complex of ZDHHC1 + STING1 -> TBK1; IKBKE
- NFKB1 => IL6
- RIPK1 -> CHUK/IKBKB (phosphorylation)
- CHUK/IKBKB phosphorylates NFKBIA
- NFKBIA -+- NFKB1
- NFKB1 => 104334674 [CCL4]/104334683 [CCL4]; CCL5
- CASP8 -> CASP3/CASP7/104339564 [CASP7]
- CASP3/CASP7/104339564 [CASP7] -> GSDME
- 104334769 [CASP1] -> 104338114 [IL1B]; IL18

## Genes
- POLR3A (104333644): DNA-directed RNA polymerase III subunit RPC1 [K03018; EC 2.7.7.6]
- POLR3B (104338008): DNA-directed RNA polymerase III subunit RPC2 [K03021; EC 2.7.7.6]
- POLR3E (104329070): DNA-directed RNA polymerase III subunit RPC5 isoform X1 [K14721]
- POLR1C (104329300): DNA-directed RNA polymerases I and III subunit RPAC1 [K03027]
- 104333418: DNA-directed RNA polymerases I and III subunit RPAC2-like [K03020]
- POLR3H (104329829): DNA-directed RNA polymerase III subunit RPC8 isoform X1 [K03022]
- POLR3G (104328678): DNA-directed RNA polymerase III subunit RPC7 [K03024]
- POLR3F (104334326): DNA-directed RNA polymerase III subunit RPC6 [K03025]
- POLR2F (104332399): DNA-directed RNA polymerases I, II, and III subunit RPABC2 [K03014]
- POLR2H (104336007): DNA-directed RNA polymerases I, II, and III subunit RPABC3 [K03016]
- POLR2K (104332109): DNA-directed RNA polymerases I, II, and III subunit RPABC4 [K03009]
- RIGI (104337928): probable ATP-dependent RNA helicase DDX58 [K12646; EC 5.6.2.6]
- NFKB1 (104331648): nuclear factor NF-kappa-B p105 subunit [K02580]
- IL6 (104326589): interleukin-6 [K05405]
- G3BP1 (104336756): LOW QUALITY PROTEIN: ras GTPase-activating protein-binding protein 1 [K17265; EC 5.6.2.5, 5.6.2.3]
- CGAS (104334473): cyclic GMP-AMP synthase [K17834; EC 2.7.7.86]
- STING1 (104328277): stimulator of interferon genes protein [K12654]
- ZDHHC1 (104328585): probable palmitoyltransferase ZDHHC1 [K20027; EC 2.3.1.225]
- DDX41 (104338160): probable ATP-dependent RNA helicase DDX41 [K13116; EC 5.6.2.7]
- TBK1 (104326820): serine/threonine-protein kinase TBK1 [K05410; EC 2.7.11.10]
- IKBKE (104328930): inhibitor of nuclear factor kappa-B kinase subunit epsilon [K07211; EC 2.7.11.10]
- 104326741: interferon alpha-4-like [K05414]
- 104336587: interferon kappa-like [K05414]
- RIPK1 (104333489): receptor-interacting serine/threonine-protein kinase 1 [K02861; EC 2.7.11.1]
- CHUK (104330387): inhibitor of nuclear factor kappa-B kinase subunit alpha [K04467; EC 2.7.11.10]
- IKBKB (104333228): LOW QUALITY PROTEIN: inhibitor of nuclear factor kappa-B kinase subunit beta [K07209; EC 2.7.11.10]
- NFKBIA (104338140): NF-kappa-B inhibitor alpha [K04734]
- 104334674: C-C motif chemokine 4-like [K12964]
- 104334683: C-C motif chemokine 4 homolog [K12964]
- CCL5 (104334663): C-C motif chemokine 5 [K12499]
- FADD (104330757): FAS-associated death domain protein [K02373]
- CASP8 (104334215): caspase-8 [K04398; EC 3.4.22.61]
- 104334769: caspase-1-like [K01370; EC 3.4.22.36]
- MLKL (104333462): mixed lineage kinase domain-like protein [K08849; EC 2.7.11.1]
- CASP3 (104328901): caspase-3 [K02187; EC 3.4.22.56]
- CASP7 (104329491): caspase-7 [K04397; EC 3.4.22.60]
- 104339564: caspase-3-like [K04397; EC 3.4.22.60]
- GSDME (104335605): non-syndromic hearing impairment protein 5 [K22146]
- 104338114: interleukin-1 receptor antagonist protein-like [K04519]
- IL18 (104338587): interleukin-18 isoform X1 [K05482]
- ADAR (104338094): double-stranded RNA-specific adenosine deaminase [K12968; EC 3.5.4.37]
- SAMHD1 (104330586): deoxynucleoside triphosphate triphosphohydrolase SAMHD1 [K22544; EC 3.1.5.-]
- DNASE2B (104338850): deoxyribonuclease-2-beta [K01158; EC 3.1.22.1]
